Allantoin degradation

Organism: Humulus lupulus var. lupulus
Source: Plant Reactome R-HLP-1119502; GO: allantoin catabolic process (GO:0000256)

Inferred computationally, by protein orthology, from the curated rice pathway; names of forms and residue numbers follow that pathway's proteins.

Parent pathway: Amine and polyamine biosynthesis

Steps, following the curated links (steps without a link are placed after those that make their inputs):

Step 1: Conversion of allantoin to allantoate
H2O + allantoin [endoplasmic reticulum lumen] -> allantoate [endoplasmic reticulum lumen]
Catalysed by: Homologues of Allantoinase [endoplasmic reticulum lumen], allantoinase activity (EC 3.5.2.5)
Where:
  allantoate = allantoic acid
  Homologues of Allantoinase = any of HUMLU_pri_007330F.g10.t3, HUMLU_pri_000001F.g145.t1
Leads to: step 2

Step 2: Conversion of allantoate to ureidoglycine
H2O + allantoate [endoplasmic reticulum lumen] -> S-ureidoglycine [endoplasmic reticulum lumen] + CO2 [endoplasmic reticulum lumen] + NH4+ [endoplasmic reticulum lumen]
Catalysed by: Homologues of Allantoate amidohydrolase [endoplasmic reticulum lumen], allantoate deiminase activity (EC 3.5.3.9)
Where:
  S-ureidoglycine = (S)-2-ureidoglycine zwitterion
  Homologues of Allantoate amidohydrolase = any of HUMLU_pri_001240F.g2.t4, HUMLU_pri_002066F.g21.t1
Leads to: step 3

Step 3: Conversion of ureidoglycine to ureidoglycolate
S-ureidoglycine [endoplasmic reticulum lumen] + H2O -> S-(-)-Ureidoglycolate [endoplasmic reticulum lumen] + NH4+ [endoplasmic reticulum lumen]
Catalysed by: Homologues of Ureidoglycine amidohydrolase [endoplasmic reticulum lumen], ureidoglycine aminohydrolase activity (EC 3.5.3.26)
Where:
  S-(-)-Ureidoglycolate = (-)-ureidoglycolic acid
  Homologues of Ureidoglycine amidohydrolase = any of HUMLU_pri_005026F.g11.t1, HUMLU_pri_002372F.g3.t1, HUMLU_pri_005026F.g13.t1, HUMLU_pri_002372F.g1.t1

Step 4: Conversion of glyoxylate to 2-hydroxy-3-oxopropanoic acid
glyoxylate -> 2-hydroxy-3-oxopropanoic acid + CO2
Location: plastid stroma
Catalysed by: Homologues of tartronate-semialdehyde synthase, tartronate-semialdehyde synthase activity (EC 4.1.1.47)
Where:
  glyoxylate = glyoxylic acid
  Homologues of tartronate-semialdehyde synthase = any of HUMLU_pri_000198F.g67.t1, HUMLU_pri_000080F.g17.t1

Participating genes (10): HUMLU_pri_000001F.g145.t1, HUMLU_pri_000080F.g17.t1, HUMLU_pri_000198F.g67.t1, HUMLU_pri_001240F.g2.t4, HUMLU_pri_002066F.g21.t1, HUMLU_pri_002372F.g1.t1, HUMLU_pri_002372F.g3.t1, HUMLU_pri_005026F.g11.t1, HUMLU_pri_005026F.g13.t1, HUMLU_pri_007330F.g10.t3